Organism: Quercus lobata
Source: MapMan bin assignment (PLAZA 5.0)

Genes assigned to this bin (33):
BAM3, GSO1, LOC115954932, LOC115955659, LOC115960080, LOC115961829, LOC115963700, LOC115964171, LOC115968334, LOC115971362, LOC115971728, LOC115972494, LOC115973124, LOC115974514, LOC115975058, LOC115975526, LOC115977179, LOC115977560, LOC115982766, LOC115989628, LOC115994178, LOC115994224, LOC115994679, PEPR1, PXY,
QL02p023785, QL02p091668, QL03p033358, QL04p017611, QL07p021979, QL08p040103, QL11p027050, XIP1

MapMan bin: Protein modification > phosphorylation > TKL protein kinase superfamily > protein kinase (LRR-XI)
Identifier: 18.4.1.11
Parent bin: Protein modification > phosphorylation > TKL protein kinase superfamily
